Organism: Schrenkiella parvula
Source: MapMan bin assignment (PLAZA 5.0)

Receptor protein (3):
Sp2g20540, Sp3g03940, Sp5g00510

Transducer (4):
Sp2g13010, Sp3g02450, Sp5g21380, Sp6g26730

Substrate adaptor of SCF ubiquitin ligase (2):
Sp2g18570, Sp7g22190

MapMan bin: Phytohormone action > gibberellin > perception and signal transduction
Identifier: 11.6.2
Parent bin: Phytohormone action > gibberellin
Child terms with annotated genes: Phytohormone action > gibberellin > perception and signal transduction > receptor protein (GID1) (3); Phytohormone action > gibberellin > perception and signal transduction > signal transducer (DELLA) (4); Phytohormone action > gibberellin > perception and signal transduction > substrate adaptor of SCF ubiquitin ligase (SLY) (2)
